Myo-inositol biosynthesis in Lachancea lanzarotensis

Class: Polyol metabolism. Proteins placed by automatic annotation (unreviewed entries).

Sub-pathway: myo-inositol from D-glucose 6-phosphate
Step 2 of 2: inositol-phosphate phosphatase (EC 3.1.3.25). Genes: LALA0_S09e02410g (A0A0C7N783), LALA0_S09e02234g (A0A0C7NBJ0)
  a myo-inositol phosphate + H2O = myo-inositol + phosphate [RHEA:24056]
